Kaladp0087s0163 targets (part 2 of 2)
Kalanchoe laxiflora, PlantRegMap

Method: promoter scan with the factor's binding motif, no further support

Genes with the motif in their promoter, continued:
Kaladp0055s0221, Kaladp0055s0229, Kaladp0055s0230, Kaladp0055s0241, Kaladp0055s0245, Kaladp0055s0256, Kaladp0055s0282, Kaladp0055s0292, Kaladp0055s0295, Kaladp0055s0303, Kaladp0055s0304, Kaladp0055s0307, Kaladp0055s0316, Kaladp0055s0321, Kaladp0055s0323, Kaladp0055s0337, Kaladp0055s0348, Kaladp0055s0351, Kaladp0055s0366, Kaladp0055s0370, Kaladp0055s0373, Kaladp0055s0377, Kaladp0055s0378, Kaladp0055s0380, Kaladp0055s0383,
Kaladp0055s0396, Kaladp0055s0400, Kaladp0055s0411, Kaladp0055s0412, Kaladp0055s0418, Kaladp0055s0419, Kaladp0055s0421, Kaladp0055s0438, Kaladp0055s0439, Kaladp0055s0462, Kaladp0055s0499, Kaladp0055s0501, Kaladp0055s0505, Kaladp0055s0519, Kaladp0055s0544, Kaladp0055s0556, Kaladp0056s0005, Kaladp0056s0038, Kaladp0056s0051, Kaladp0056s0057, Kaladp0056s0099, Kaladp0056s0131, Kaladp0056s0146, Kaladp0056s0151, Kaladp0057s0010,
Kaladp0057s0012, Kaladp0057s0017, Kaladp0057s0027, Kaladp0057s0032, Kaladp0057s0080, Kaladp0057s0086, Kaladp0057s0107, Kaladp0057s0119, Kaladp0057s0142, Kaladp0057s0149, Kaladp0057s0150, Kaladp0058s0014, Kaladp0058s0016, Kaladp0058s0017, Kaladp0058s0030, Kaladp0058s0033, Kaladp0058s0038, Kaladp0058s0044, Kaladp0058s0054, Kaladp0058s0056, Kaladp0058s0060, Kaladp0058s0063, Kaladp0058s0067, Kaladp0058s0076, Kaladp0058s0077,
Kaladp0058s0080, Kaladp0058s0088, Kaladp0058s0089, Kaladp0058s0095, Kaladp0058s0107, Kaladp0058s0114, Kaladp0058s0125, Kaladp0058s0140, Kaladp0058s0141, Kaladp0058s0143, Kaladp0058s0144, Kaladp0058s0151, Kaladp0058s0160, Kaladp0058s0167, Kaladp0058s0177, Kaladp0058s0181, Kaladp0058s0185, Kaladp0058s0187, Kaladp0058s0212, Kaladp0058s0218, Kaladp0058s0227, Kaladp0058s0233, Kaladp0058s0234, Kaladp0058s0250, Kaladp0058s0259,
Kaladp0058s0260, Kaladp0058s0265, Kaladp0058s0269, Kaladp0058s0289, Kaladp0058s0291, Kaladp0058s0294, Kaladp0058s0299, Kaladp0058s0302, Kaladp0058s0307, Kaladp0058s0311, Kaladp0058s0312, Kaladp0058s0318, Kaladp0058s0319, Kaladp0058s0320, Kaladp0058s0321, Kaladp0058s0322, Kaladp0058s0327, Kaladp0058s0362, Kaladp0058s0364, Kaladp0058s0366, Kaladp0058s0370, Kaladp0058s0373, Kaladp0058s0374, Kaladp0058s0394, Kaladp0058s0395,
Kaladp0058s0400, Kaladp0058s0405, Kaladp0058s0415, Kaladp0058s0421, Kaladp0058s0437, Kaladp0058s0443, Kaladp0058s0462, Kaladp0058s0466, Kaladp0058s0471, Kaladp0058s0475, Kaladp0058s0501, Kaladp0058s0504, Kaladp0058s0524, Kaladp0058s0526, Kaladp0058s0566, Kaladp0058s0572, Kaladp0058s0580, Kaladp0058s0596, Kaladp0058s0604, Kaladp0058s0605, Kaladp0058s0607, Kaladp0058s0619, Kaladp0058s0621, Kaladp0058s0638, Kaladp0058s0645,
Kaladp0058s0655, Kaladp0059s0011, Kaladp0059s0013, Kaladp0059s0034, Kaladp0059s0035, Kaladp0059s0047, Kaladp0059s0049, Kaladp0059s0071, Kaladp0059s0072, Kaladp0059s0074, Kaladp0059s0079, Kaladp0059s0091, Kaladp0059s0104, Kaladp0059s0112, Kaladp0059s0115, Kaladp0059s0139, Kaladp0059s0150, Kaladp0059s0161, Kaladp0059s0168, Kaladp0059s0172, Kaladp0059s0186, Kaladp0059s0190, Kaladp0059s0192, Kaladp0059s0218, Kaladp0059s0222,
Kaladp0059s0240, Kaladp0059s0259, Kaladp0059s0268, Kaladp0059s0272, Kaladp0059s0273, Kaladp0059s0300, Kaladp0059s0307, Kaladp0059s0312, Kaladp0059s0340, Kaladp0059s0354, Kaladp0060s0001, Kaladp0060s0028, Kaladp0060s0040, Kaladp0060s0043, Kaladp0060s0064, Kaladp0060s0091, Kaladp0060s0092, Kaladp0060s0126, Kaladp0060s0129, Kaladp0060s0131, Kaladp0060s0155, Kaladp0060s0167, Kaladp0060s0168, Kaladp0060s0172, Kaladp0060s0174,
Kaladp0060s0178, Kaladp0060s0181, Kaladp0060s0183, Kaladp0060s0184, Kaladp0060s0196, Kaladp0060s0200, Kaladp0060s0203, Kaladp0060s0204, Kaladp0060s0225, Kaladp0060s0226, Kaladp0060s0227, Kaladp0060s0228, Kaladp0060s0230, Kaladp0060s0235, Kaladp0060s0256, Kaladp0060s0259, Kaladp0060s0279, Kaladp0060s0280, Kaladp0060s0291, Kaladp0060s0301, Kaladp0060s0305, Kaladp0060s0312, Kaladp0060s0313, Kaladp0060s0315, Kaladp0060s0316,
Kaladp0060s0319, Kaladp0060s0343, Kaladp0060s0350, Kaladp0060s0351, Kaladp0060s0356, Kaladp0060s0391, Kaladp0060s0421, Kaladp0060s0426, Kaladp0060s0441, Kaladp0060s0445, Kaladp0060s0468, Kaladp0060s0476, Kaladp0060s0491, Kaladp0061s0006, Kaladp0061s0008, Kaladp0061s0013, Kaladp0061s0017, Kaladp0061s0023, Kaladp0061s0037, Kaladp0061s0040, Kaladp0061s0041, Kaladp0061s0055, Kaladp0061s0080, Kaladp0061s0119, Kaladp0061s0138,
Kaladp0061s0139, Kaladp0061s0142, Kaladp0061s0145, Kaladp0061s0151, Kaladp0061s0162, Kaladp0061s0169, Kaladp0062s0008, Kaladp0062s0017, Kaladp0062s0021, Kaladp0062s0052, Kaladp0062s0068, Kaladp0062s0075, Kaladp0062s0091, Kaladp0062s0105, Kaladp0062s0106, Kaladp0062s0112, Kaladp0062s0114, Kaladp0062s0115, Kaladp0062s0128, Kaladp0062s0132, Kaladp0062s0134, Kaladp0062s0138, Kaladp0062s0157, Kaladp0062s0161, Kaladp0062s0162,
Kaladp0062s0172, Kaladp0062s0175, Kaladp0062s0187, Kaladp0062s0191, Kaladp0062s0202, Kaladp0062s0206, Kaladp0062s0217, Kaladp0062s0221, Kaladp0062s0243, Kaladp0063s0042, Kaladp0064s0002, Kaladp0064s0020, Kaladp0064s0021, Kaladp0064s0032, Kaladp0064s0042, Kaladp0064s0050, Kaladp0064s0054, Kaladp0064s0078, Kaladp0064s0088, Kaladp0064s0099, Kaladp0064s0104, Kaladp0064s0105, Kaladp0064s0119, Kaladp0064s0134, Kaladp0064s0140,
Kaladp0064s0147, Kaladp0064s0153, Kaladp0064s0155, Kaladp0064s0171, Kaladp0065s0011, Kaladp0065s0020, Kaladp0065s0045, Kaladp0065s0056, Kaladp0066s0001, Kaladp0066s0005, Kaladp0066s0008, Kaladp0066s0016, Kaladp0066s0032, Kaladp0066s0039, Kaladp0066s0053, Kaladp0066s0055, Kaladp0066s0067, Kaladp0066s0068, Kaladp0066s0076, Kaladp0066s0088, Kaladp0066s0090, Kaladp0066s0099, Kaladp0066s0107, Kaladp0066s0116, Kaladp0066s0117,
Kaladp0067s0009, Kaladp0067s0021, Kaladp0067s0029, Kaladp0067s0030, Kaladp0067s0035, Kaladp0067s0048, Kaladp0067s0086, Kaladp0067s0092, Kaladp0067s0095, Kaladp0067s0097, Kaladp0067s0100, Kaladp0067s0116, Kaladp0067s0142, Kaladp0067s0148, Kaladp0067s0154, Kaladp0067s0160, Kaladp0067s0173, Kaladp0067s0176, Kaladp0067s0183, Kaladp0067s0226, Kaladp0067s0254, Kaladp0067s0293, Kaladp0067s0296, Kaladp0068s0011, Kaladp0068s0040,
Kaladp0068s0042, Kaladp0068s0053, Kaladp0068s0062, Kaladp0068s0069, Kaladp0068s0070, Kaladp0068s0098, Kaladp0068s0105, Kaladp0068s0125, Kaladp0068s0133, Kaladp0068s0143, Kaladp0068s0144, Kaladp0068s0149, Kaladp0068s0158, Kaladp0068s0178, Kaladp0068s0194, Kaladp0068s0200, Kaladp0068s0203, Kaladp0068s0206, Kaladp0068s0214, Kaladp0068s0215, Kaladp0068s0243, Kaladp0068s0244, Kaladp0068s0254, Kaladp0068s0268, Kaladp0068s0271,
Kaladp0068s0278, Kaladp0068s0303, Kaladp0068s0349, Kaladp0068s0353, Kaladp0068s0357, Kaladp0068s0360, Kaladp0069s0003, Kaladp0069s0010, Kaladp0069s0023, Kaladp0069s0026, Kaladp0069s0034, Kaladp0069s0042, Kaladp0069s0047, Kaladp0069s0065, Kaladp0069s0067, Kaladp0069s0091, Kaladp0069s0103, Kaladp0069s0110, Kaladp0069s0111, Kaladp0069s0113, Kaladp0070s0010, Kaladp0070s0022, Kaladp0070s0032, Kaladp0070s0035, Kaladp0070s0039,
Kaladp0070s0041, Kaladp0070s0043, Kaladp0070s0046, Kaladp0070s0047, Kaladp0070s0058, Kaladp0070s0067, Kaladp0070s0080, Kaladp0070s0095, Kaladp0070s0098, Kaladp0070s0103, Kaladp0070s0110, Kaladp0070s0112, Kaladp0070s0113, Kaladp0070s0120, Kaladp0070s0147, Kaladp0070s0148, Kaladp0070s0151, Kaladp0070s0182, Kaladp0070s0185, Kaladp0070s0188, Kaladp0071s0007, Kaladp0071s0035, Kaladp0071s0036, Kaladp0071s0037, Kaladp0071s0051,
Kaladp0071s0064, Kaladp0071s0076, Kaladp0071s0081, Kaladp0071s0086, Kaladp0071s0094, Kaladp0071s0097, Kaladp0071s0101, Kaladp0071s0104, Kaladp0071s0115, Kaladp0071s0122, Kaladp0071s0146, Kaladp0071s0163, Kaladp0071s0169, Kaladp0071s0171, Kaladp0071s0194, Kaladp0071s0205, Kaladp0071s0213, Kaladp0071s0218, Kaladp0071s0232, Kaladp0071s0254, Kaladp0071s0259, Kaladp0071s0269, Kaladp0071s0274, Kaladp0071s0280, Kaladp0071s0289,
Kaladp0071s0312, Kaladp0071s0333, Kaladp0071s0353, Kaladp0071s0355, Kaladp0071s0364, Kaladp0071s0376, Kaladp0071s0378, Kaladp0071s0400, Kaladp0071s0408, Kaladp0071s0422, Kaladp0071s0473, Kaladp0072s0020, Kaladp0072s0050, Kaladp0072s0061, Kaladp0072s0093, Kaladp0072s0098, Kaladp0072s0102, Kaladp0073s0003, Kaladp0073s0005, Kaladp0073s0007, Kaladp0073s0014, Kaladp0073s0049, Kaladp0073s0080, Kaladp0073s0120, Kaladp0073s0136,
Kaladp0074s0016, Kaladp0074s0036, Kaladp0074s0044, Kaladp0074s0047, Kaladp0074s0055, Kaladp0074s0060, Kaladp0074s0061, Kaladp0074s0065, Kaladp0075s0010, Kaladp0075s0033, Kaladp0075s0042, Kaladp0075s0043, Kaladp0075s0044, Kaladp0075s0048, Kaladp0075s0061, Kaladp0075s0072, Kaladp0076s0007, Kaladp0076s0013, Kaladp0076s0020, Kaladp0076s0029, Kaladp0076s0030, Kaladp0076s0036, Kaladp0076s0053, Kaladp0076s0058, Kaladp0076s0062,
Kaladp0076s0083, Kaladp0076s0099, Kaladp0076s0118, Kaladp0076s0121, Kaladp0076s0161, Kaladp0076s0167, Kaladp0076s0168, Kaladp0076s0169, Kaladp0076s0173, Kaladp0076s0180, Kaladp0076s0192, Kaladp0076s0235, Kaladp0076s0236, Kaladp0076s0242, Kaladp0076s0260, Kaladp0076s0271, Kaladp0076s0283, Kaladp0076s0285, Kaladp0076s0287, Kaladp0076s0299, Kaladp0076s0330, Kaladp0076s0331, Kaladp0076s0339, Kaladp0076s0344, Kaladp0076s0345,
Kaladp0076s0346, Kaladp0076s0359, Kaladp0076s0379, Kaladp0076s0383, Kaladp0076s0392, Kaladp0076s0401, Kaladp0076s0409, Kaladp0076s0410, Kaladp0076s0415, Kaladp0076s0417, Kaladp0076s0418, Kaladp0076s0419, Kaladp0078s0007, Kaladp0078s0026, Kaladp0079s0017, Kaladp0079s0018, Kaladp0079s0022, Kaladp0079s0023, Kaladp0079s0024, Kaladp0079s0026, Kaladp0079s0027, Kaladp0079s0078, Kaladp0079s0081, Kaladp0079s0083, Kaladp0079s0094,
Kaladp0079s0096, Kaladp0079s0116, Kaladp0079s0122, Kaladp0079s0124, Kaladp0079s0136, Kaladp0079s0139, Kaladp0079s0149, Kaladp0079s0152, Kaladp0079s0154, Kaladp0079s0162, Kaladp0079s0193, Kaladp0080s0003, Kaladp0080s0009, Kaladp0080s0014, Kaladp0080s0023, Kaladp0080s0049, Kaladp0080s0053, Kaladp0080s0062, Kaladp0080s0066, Kaladp0080s0076, Kaladp0080s0078, Kaladp0080s0093, Kaladp0080s0102, Kaladp0080s0111, Kaladp0080s0122,
Kaladp0080s0129, Kaladp0080s0141, Kaladp0080s0153, Kaladp0080s0157, Kaladp0080s0163, Kaladp0081s0007, Kaladp0081s0008, Kaladp0081s0011, Kaladp0081s0015, Kaladp0081s0036, Kaladp0081s0042, Kaladp0081s0043, Kaladp0081s0049, Kaladp0081s0051, Kaladp0081s0053, Kaladp0081s0088, Kaladp0081s0092, Kaladp0081s0102, Kaladp0081s0104, Kaladp0081s0112, Kaladp0081s0136, Kaladp0081s0140, Kaladp0081s0155, Kaladp0081s0156, Kaladp0081s0157,
Kaladp0081s0174, Kaladp0081s0180, Kaladp0081s0187, Kaladp0081s0194, Kaladp0081s0230, Kaladp0081s0235, Kaladp0081s0241, Kaladp0081s0243, Kaladp0081s0245, Kaladp0081s0250, Kaladp0081s0253, Kaladp0081s0254, Kaladp0081s0259, Kaladp0081s0273, Kaladp0081s0275, Kaladp0081s0283, Kaladp0081s0286, Kaladp0081s0296, Kaladp0081s0298, Kaladp0081s0303, Kaladp0081s0304, Kaladp0081s0308, Kaladp0081s0312, Kaladp0081s0323, Kaladp0081s0324,
Kaladp0081s0329, Kaladp0081s0331, Kaladp0081s0335, Kaladp0081s0336, Kaladp0081s0355, Kaladp0081s0373, Kaladp0081s0380, Kaladp0081s0385, Kaladp0081s0386, Kaladp0081s0387, Kaladp0081s0390, Kaladp0081s0413, Kaladp0082s0003, Kaladp0082s0010, Kaladp0082s0015, Kaladp0082s0025, Kaladp0082s0034, Kaladp0082s0055, Kaladp0082s0085, Kaladp0082s0110, Kaladp0082s0140, Kaladp0082s0147, Kaladp0082s0151, Kaladp0082s0171, Kaladp0083s0004,
Kaladp0083s0007, Kaladp0083s0009, Kaladp0083s0021, Kaladp0083s0039, Kaladp0083s0041, Kaladp0083s0051, Kaladp0083s0052, Kaladp0083s0066, Kaladp0084s0011, Kaladp0084s0020, Kaladp0084s0022, Kaladp0084s0023, Kaladp0084s0025, Kaladp0084s0046, Kaladp0084s0091, Kaladp0084s0092, Kaladp0084s0094, Kaladp0084s0099, Kaladp0084s0102, Kaladp0085s0014, Kaladp0085s0037, Kaladp0085s0038, Kaladp0085s0111, Kaladp0085s0113, Kaladp0085s0122,
Kaladp0086s0010, Kaladp0086s0015, Kaladp0086s0022, Kaladp0086s0025, Kaladp0086s0034, Kaladp0086s0035, Kaladp0086s0041, Kaladp0086s0047, Kaladp0086s0048, Kaladp0086s0049, Kaladp0086s0052, Kaladp0086s0059, Kaladp0087s0015, Kaladp0087s0030, Kaladp0087s0038, Kaladp0087s0050, Kaladp0087s0058, Kaladp0087s0068, Kaladp0087s0087, Kaladp0087s0088, Kaladp0087s0127, Kaladp0087s0140, Kaladp0087s0141, Kaladp0087s0150, Kaladp0087s0192,
Kaladp0087s0203, Kaladp0088s0020, Kaladp0088s0031, Kaladp0088s0039, Kaladp0088s0047, Kaladp0088s0060, Kaladp0088s0062, Kaladp0088s0076, Kaladp0088s0102, Kaladp0088s0109, Kaladp0088s0110, Kaladp0089s0010, Kaladp0089s0021, Kaladp0089s0029, Kaladp0089s0044, Kaladp0089s0059, Kaladp0089s0069, Kaladp0089s0071, Kaladp0089s0107, Kaladp0089s0109, Kaladp0089s0124, Kaladp0089s0125, Kaladp0089s0131, Kaladp0090s0013, Kaladp0090s0036,
Kaladp0090s0081, Kaladp0090s0085, Kaladp0090s0087, Kaladp0091s0001, Kaladp0091s0009, Kaladp0091s0015, Kaladp0091s0061, Kaladp0091s0062, Kaladp0091s0070, Kaladp0091s0071, Kaladp0091s0076, Kaladp0091s0097, Kaladp0091s0115, Kaladp0091s0116, Kaladp0091s0119, Kaladp0091s0135, Kaladp0091s0147, Kaladp0091s0148, Kaladp0091s0154, Kaladp0091s0167, Kaladp0091s0171, Kaladp0091s0181, Kaladp0091s0184, Kaladp0092s0007, Kaladp0092s0011,
Kaladp0092s0017, Kaladp0092s0025, Kaladp0092s0036, Kaladp0092s0078, Kaladp0092s0079, Kaladp0092s0085, Kaladp0092s0110, Kaladp0092s0117, Kaladp0092s0147, Kaladp0092s0168, Kaladp0092s0169, Kaladp0092s0204, Kaladp0092s0205, Kaladp0092s0208, Kaladp0092s0220, Kaladp0092s0221, Kaladp0093s0005, Kaladp0093s0015, Kaladp0093s0026, Kaladp0093s0049, Kaladp0093s0060, Kaladp0093s0066, Kaladp0093s0078, Kaladp0093s0090, Kaladp0093s0092,
Kaladp0093s0100, Kaladp0093s0103, Kaladp0093s0111, Kaladp0093s0124, Kaladp0093s0129, Kaladp0093s0132, Kaladp0093s0133, Kaladp0093s0134, Kaladp0093s0135, Kaladp0093s0163, Kaladp0093s0179, Kaladp0094s0007, Kaladp0094s0058, Kaladp0094s0078, Kaladp0094s0095, Kaladp0094s0099, Kaladp0094s0106, Kaladp0094s0113, Kaladp0094s0137, Kaladp0094s0140, Kaladp0095s0032, Kaladp0095s0053, Kaladp0095s0062, Kaladp0095s0065, Kaladp0095s0066,
Kaladp0095s0093, Kaladp0095s0097, Kaladp0095s0098, Kaladp0095s0102, Kaladp0095s0104, Kaladp0095s0122, Kaladp0095s0136, Kaladp0095s0142, Kaladp0095s0144, Kaladp0095s0150, Kaladp0095s0153, Kaladp0095s0160, Kaladp0095s0162, Kaladp0095s0163, Kaladp0095s0164, Kaladp0095s0173, Kaladp0095s0177, Kaladp0095s0178, Kaladp0095s0180, Kaladp0095s0188, Kaladp0095s0197, Kaladp0095s0208, Kaladp0095s0214, Kaladp0095s0215, Kaladp0095s0219,
Kaladp0095s0220, Kaladp0095s0228, Kaladp0095s0231, Kaladp0095s0234, Kaladp0095s0242, Kaladp0095s0251, Kaladp0095s0253, Kaladp0095s0262, Kaladp0095s0265, Kaladp0095s0267, Kaladp0095s0283, Kaladp0095s0293, Kaladp0095s0296, Kaladp0095s0301, Kaladp0095s0305, Kaladp0095s0325, Kaladp0095s0337, Kaladp0095s0343, Kaladp0095s0344, Kaladp0095s0345, Kaladp0095s0350, Kaladp0095s0360, Kaladp0095s0391, Kaladp0095s0392, Kaladp0095s0393,
Kaladp0095s0401, Kaladp0095s0404, Kaladp0095s0414, Kaladp0095s0416, Kaladp0095s0429, Kaladp0095s0433, Kaladp0095s0460, Kaladp0095s0464, Kaladp0095s0466, Kaladp0095s0470, Kaladp0095s0471, Kaladp0095s0477, Kaladp0095s0481, Kaladp0095s0509, Kaladp0095s0517, Kaladp0095s0525, Kaladp0095s0533, Kaladp0095s0604, Kaladp0095s0614, Kaladp0095s0642, Kaladp0095s0654, Kaladp0095s0656, Kaladp0095s0661, Kaladp0095s0662, Kaladp0095s0663,
Kaladp0095s0665, Kaladp0095s0681, Kaladp0095s0697, Kaladp0095s0699, Kaladp0095s0701, Kaladp0095s0711, Kaladp0095s0716, Kaladp0095s0724, Kaladp0095s0726, Kaladp0095s0734, Kaladp0095s0757, Kaladp0095s0775, Kaladp0095s0776, Kaladp0095s0811, Kaladp0095s0816, Kaladp0095s0820, Kaladp0095s0824, Kaladp0095s0832, Kaladp0095s0846, Kaladp0095s0854, Kaladp0095s0857, Kaladp0096s0004, Kaladp0096s0018, Kaladp0096s0019, Kaladp0096s0030,
Kaladp0096s0051, Kaladp0096s0056, Kaladp0096s0061, Kaladp0096s0062, Kaladp0096s0066, Kaladp0096s0085, Kaladp0096s0104, Kaladp0096s0109, Kaladp0096s0111, Kaladp0096s0128, Kaladp0096s0139, Kaladp0096s0142, Kaladp0096s0143, Kaladp0096s0147, Kaladp0096s0155, Kaladp0098s0002, Kaladp0098s0003, Kaladp0098s0014, Kaladp0098s0024, Kaladp0098s0031, Kaladp0098s0047, Kaladp0098s0054, Kaladp0098s0068, Kaladp0098s0075, Kaladp0098s0078,
Kaladp0098s0083, Kaladp0098s0092, Kaladp0098s0093, Kaladp0098s0105, Kaladp0098s0144, Kaladp0098s0151, Kaladp0098s0165, Kaladp0098s0170, Kaladp0098s0177, Kaladp0098s0178, Kaladp0098s0188, Kaladp0098s0192, Kaladp0098s0197, Kaladp0098s0204, Kaladp0098s0206, Kaladp0098s0221, Kaladp0098s0254, Kaladp0098s0264, Kaladp0098s0273, Kaladp0098s0274, Kaladp0098s0275, Kaladp0099s0004, Kaladp0099s0005, Kaladp0099s0015, Kaladp0099s0031,
Kaladp0099s0047, Kaladp0099s0063, Kaladp0099s0064, Kaladp0099s0065, Kaladp0099s0074, Kaladp0099s0114, Kaladp0099s0132, Kaladp0100s0012, Kaladp0100s0034, Kaladp0100s0036, Kaladp0100s0038, Kaladp0100s0072, Kaladp0100s0076, Kaladp0100s0077, Kaladp0100s0093, Kaladp0100s0094, Kaladp0100s0099, Kaladp0101s0006, Kaladp0101s0015, Kaladp0101s0016, Kaladp0101s0019, Kaladp0101s0030, Kaladp0101s0048, Kaladp0101s0061, Kaladp0101s0064,
Kaladp0101s0070, Kaladp0101s0078, Kaladp0101s0079, Kaladp0101s0085, Kaladp0101s0092, Kaladp0101s0096, Kaladp0101s0121, Kaladp0101s0133, Kaladp0101s0134, Kaladp0101s0135, Kaladp0101s0165, Kaladp0101s0171, Kaladp0101s0172, Kaladp0101s0184, Kaladp0101s0233, Kaladp0101s0234, Kaladp0101s0250, Kaladp0101s0252, Kaladp0101s0261, Kaladp0101s0268, Kaladp0101s0272, Kaladp0101s0280, Kaladp0101s0283, Kaladp0101s0284, Kaladp0101s0291,
Kaladp0101s0293, Kaladp0101s0294, Kaladp0101s0295, Kaladp0102s0006, Kaladp0102s0014, Kaladp0102s0027, Kaladp0102s0031, Kaladp0102s0033, Kaladp0102s0035, Kaladp0102s0058, Kaladp0102s0072, Kaladp0102s0091, Kaladp0102s0116, Kaladp0102s0118, Kaladp0102s0120, Kaladp0102s0123, Kaladp0102s0131, Kaladp0102s0132, Kaladp0102s0150, Kaladp0102s0159, Kaladp0102s0160, Kaladp0102s0163, Kaladp0103s0005, Kaladp0103s0009, Kaladp0103s0030,
Kaladp0108s0013, Kaladp0110s0007, Kaladp0110s0008, Kaladp0113s0001, Kaladp0114s0010, Kaladp0119s0003, Kaladp0131s0004, Kaladp0131s0009, Kaladp0131s0024, Kaladp0131s0028, Kaladp0131s0030, Kaladp0131s0037, Kaladp0132s0002, Kaladp0133s0003, Kaladp0138s0001, Kaladp0148s0001, Kaladp0151s0002, Kaladp0152s0007, Kaladp0152s0008, Kaladp0152s0014, Kaladp0152s0016, Kaladp0155s0001, Kaladp0155s0002, Kaladp0164s0001, Kaladp0167s0003,
Kaladp0167s0005, Kaladp0167s0013, Kaladp0167s0014, Kaladp0168s0007, Kaladp0168s0008, Kaladp0168s0009, Kaladp0168s0013, Kaladp0168s0018, Kaladp0170s0003, Kaladp0172s0001, Kaladp0172s0022, Kaladp0172s0024, Kaladp0172s0032, Kaladp0177s0003, Kaladp0178s0001, Kaladp0188s0001, Kaladp0197s0004, Kaladp0197s0005, Kaladp0200s0001, Kaladp0201s0003, Kaladp0208s0015, Kaladp0208s0018, Kaladp0213s0003, Kaladp0230s0006, Kaladp0232s0002,
Kaladp0250s0007, Kaladp0250s0009, Kaladp0250s0012, Kaladp0254s0010, Kaladp0254s0011, Kaladp0255s0006, Kaladp0255s0007, Kaladp0255s0009, Kaladp0262s0011, Kaladp0262s0021, Kaladp0262s0025, Kaladp0262s0031, Kaladp0264s0002, Kaladp0266s0019, Kaladp0267s0003, Kaladp0268s0004, Kaladp0277s0001, Kaladp0278s0002, Kaladp0278s0012, Kaladp0278s0024, Kaladp0281s0002, Kaladp0281s0003, Kaladp0297s0001, Kaladp0300s0011, Kaladp0316s0005,
Kaladp0325s0002, Kaladp0325s0006, Kaladp0332s0002, Kaladp0332s0003, Kaladp0337s0003, Kaladp0351s0007, Kaladp0351s0026, Kaladp0370s0001, Kaladp0374s0002, Kaladp0375s0019, Kaladp0381s0002, Kaladp0395s0017, Kaladp0395s0027, Kaladp0403s0004, Kaladp0418s0001, Kaladp0418s0029, Kaladp0423s0005, Kaladp0423s0011, Kaladp0424s0005, Kaladp0424s0006, Kaladp0424s0010, Kaladp0427s0011, Kaladp0427s0020, Kaladp0427s0022, Kaladp0427s0036,
Kaladp0433s0006, Kaladp0442s0006, Kaladp0442s0007, Kaladp0442s0013, Kaladp0442s0015, Kaladp0442s0016, Kaladp0442s0028, Kaladp0442s0032, Kaladp0442s0033, Kaladp0442s0036, Kaladp0442s0042, Kaladp0442s0045, Kaladp0442s0046, Kaladp0445s0001, Kaladp0457s0008, Kaladp0469s0001, Kaladp0472s0002, Kaladp0472s0008, Kaladp0472s0018, Kaladp0472s0021, Kaladp0472s0025, Kaladp0476s0010, Kaladp0476s0012, Kaladp0476s0013, Kaladp0480s0003,
Kaladp0488s0006, Kaladp0488s0021, Kaladp0488s0029, Kaladp0489s0004, Kaladp0490s0003, Kaladp0490s0008, Kaladp0490s0018, Kaladp0493s0006, Kaladp0496s0011, Kaladp0496s0018, Kaladp0498s0003, Kaladp0507s0001, Kaladp0515s0032, Kaladp0515s0049, Kaladp0515s0058, Kaladp0515s0060, Kaladp0515s0096, Kaladp0515s0110, Kaladp0515s0118, Kaladp0515s0142, Kaladp0515s0144, Kaladp0515s0145, Kaladp0515s0156, Kaladp0515s0161, Kaladp0515s0181,
Kaladp0515s0182, Kaladp0515s0191, Kaladp0515s0193, Kaladp0515s0200, Kaladp0515s0201, Kaladp0515s0202, Kaladp0515s0203, Kaladp0515s0210, Kaladp0515s0237, Kaladp0516s0004, Kaladp0520s0005, Kaladp0520s0019, Kaladp0538s0013, Kaladp0538s0016, Kaladp0538s0018, Kaladp0538s0021, Kaladp0538s0031, Kaladp0550s0004, Kaladp0550s0006, Kaladp0550s0013, Kaladp0550s0032, Kaladp0550s0033, Kaladp0550s0039, Kaladp0550s0041, Kaladp0550s0058,
Kaladp0550s0066, Kaladp0554s0003, Kaladp0556s0001, Kaladp0561s0002, Kaladp0566s0003, Kaladp0566s0005, Kaladp0577s0003, Kaladp0577s0006, Kaladp0577s0007, Kaladp0577s0012, Kaladp0577s0013, Kaladp0577s0020, Kaladp0577s0033, Kaladp0583s0001, Kaladp0586s0005, Kaladp0588s0003, Kaladp0589s0001, Kaladp0589s0002, Kaladp0589s0013, Kaladp0593s0001, Kaladp0606s0019, Kaladp0607s0024, Kaladp0607s0025, Kaladp0607s0030, Kaladp0607s0034,
Kaladp0607s0035, Kaladp0607s0039, Kaladp0608s0001, Kaladp0608s0002, Kaladp0610s0003, Kaladp0616s0002, Kaladp0628s0001, Kaladp0630s0024, Kaladp0630s0034, Kaladp0630s0037, Kaladp0630s0039, Kaladp0630s0040, Kaladp0630s0060, Kaladp0630s0068, Kaladp0630s0080, Kaladp0631s0003, Kaladp0634s0001, Kaladp0640s0001, Kaladp0666s0018, Kaladp0666s0023, Kaladp0666s0034, Kaladp0669s0002, Kaladp0669s0003, Kaladp0671s0006, Kaladp0671s0012,
Kaladp0671s0016, Kaladp0671s0017, Kaladp0671s0018, Kaladp0671s0022, Kaladp0674s0028, Kaladp0674s0029, Kaladp0674s0037, Kaladp0674s0038, Kaladp0674s0039, Kaladp0674s0064, Kaladp0674s0085, Kaladp0674s0086, Kaladp0674s0089, Kaladp0674s0091, Kaladp0674s0102, Kaladp0674s0104, Kaladp0674s0105, Kaladp0674s0128, Kaladp0674s0133, Kaladp0674s0137, Kaladp0674s0138, Kaladp0674s0140, Kaladp0674s0144, Kaladp0674s0151, Kaladp0674s0152,
Kaladp0674s0167, Kaladp0674s0168, Kaladp0674s0174, Kaladp0674s0186, Kaladp0674s0194, Kaladp0697s0001, Kaladp0733s0001, Kaladp0734s0003, Kaladp0734s0007, Kaladp0740s0006, Kaladp0747s0008, Kaladp0747s0020, Kaladp0748s0010, Kaladp0748s0017, Kaladp0748s0024, Kaladp0748s0038, Kaladp0748s0039, Kaladp0748s0043, Kaladp0748s0045, Kaladp0756s0004, Kaladp0756s0007, Kaladp0757s0001, Kaladp0761s0001, Kaladp0770s0002, Kaladp0771s0001,
Kaladp0772s0001, Kaladp0772s0002, Kaladp0773s0005, Kaladp0779s0018, Kaladp0779s0019, Kaladp0791s0008, Kaladp0796s0002, Kaladp0808s0004, Kaladp0808s0005, Kaladp0808s0019, Kaladp0808s0033, Kaladp0808s0061, Kaladp0809s0021, Kaladp0809s0053, Kaladp0809s0072, Kaladp0809s0099, Kaladp0809s0102, Kaladp0809s0110, Kaladp0809s0116, Kaladp0809s0120, Kaladp0809s0122, Kaladp0809s0128, Kaladp0809s0132, Kaladp0809s0136, Kaladp0809s0138,
Kaladp0809s0141, Kaladp0821s0002, Kaladp0821s0003, Kaladp0822s0019, Kaladp0824s0001, Kaladp0824s0008, Kaladp0824s0015, Kaladp0824s0023, Kaladp0835s0001, Kaladp0837s0007, Kaladp0839s0008, Kaladp0840s0003, Kaladp0840s0009, Kaladp0840s0020, Kaladp0840s0022, Kaladp0840s0029, Kaladp0840s0032, Kaladp0843s0001, Kaladp0843s0003, Kaladp0844s0029, Kaladp0863s0009, Kaladp0863s0015, Kaladp0863s0021, Kaladp0863s0028, Kaladp0863s0029,
Kaladp0867s0004, Kaladp0867s0008, Kaladp0867s0020, Kaladp0867s0029, Kaladp0867s0030, Kaladp0867s0036, Kaladp0868s0007, Kaladp0868s0023, Kaladp0868s0024, Kaladp0868s0027, Kaladp0868s0043, Kaladp0871s0001, Kaladp0872s0022, Kaladp0877s0005, Kaladp0878s0001, Kaladp0878s0002, Kaladp0878s0018, Kaladp0878s0023, Kaladp0878s0025, Kaladp0878s0029, Kaladp0878s0037, Kaladp0878s0038, Kaladp0878s0045, Kaladp0878s0054, Kaladp0881s0003,
Kaladp0906s0002, Kaladp0906s0004, Kaladp0906s0006, Kaladp0912s0012, Kaladp0913s0001, Kaladp0914s0003, Kaladp0921s0017, Kaladp0921s0018, Kaladp0921s0019, Kaladp0926s0006, Kaladp0926s0010, Kaladp0933s0001, Kaladp0958s0004, Kaladp0964s0001, Kaladp0964s0019, Kaladp0964s0028, Kaladp0965s0002, Kaladp0965s0004, Kaladp0967s0022, Kaladp0967s0026, Kaladp0969s0002, Kaladp0972s0007, Kaladp0972s0019, Kaladp0972s0021, Kaladp0972s0022,
Kaladp0972s0024, Kaladp0977s0012, Kaladp0978s0001, Kaladp0979s0004, Kaladp0998s0001, Kaladp0998s0002, Kaladp0998s0003, Kaladp1000s0001, Kaladp1000s0002, Kaladp1001s0006, Kaladp1006s0006, Kaladp1006s0007, Kaladp1006s0021, Kaladp1006s0022, Kaladp1006s0024, Kaladp1016s0007, Kaladp1016s0008, Kaladp1038s0003, Kaladp1077s0003, Kaladp1109s0009, Kaladp1117s0001, Kaladp1117s0006, Kaladp1119s0002, Kaladp1129s0001, Kaladp1129s0008,
Kaladp1129s0016, Kaladp1129s0036, Kaladp1129s0037, Kaladp1129s0043, Kaladp1129s0052, Kaladp1138s0001, Kaladp1144s0005, Kaladp1147s0001, Kaladp1153s0001, Kaladp1153s0002, Kaladp1156s0002, Kaladp1182s0005, Kaladp1183s0007, Kaladp1184s0001, Kaladp1192s0002, Kaladp1197s0001, Kaladp1198s0001, Kaladp1201s0015, Kaladp1205s0001, Kaladp1205s0003, Kaladp1207s0004, Kaladp1221s0007, Kaladp1221s0012, Kaladp1221s0018, Kaladp1221s0029,
Kaladp1221s0041, Kaladp1222s0018, Kaladp1222s0048, Kaladp1222s0067, Kaladp1222s0074, Kaladp1222s0075, Kaladp1222s0080, Kaladp1228s0002, Kaladp1238s0001, Kaladp1241s0001, Kaladp1241s0002, Kaladp1244s0002, Kaladp1246s0007, Kaladp1246s0011, Kaladp1246s0017, Kaladp1249s0001, Kaladp1256s0001, Kaladp1262s0002, Kaladp1262s0009, Kaladp1262s0010, Kaladp1262s0011, Kaladp1262s0012, Kaladp1262s0013, Kaladp1277s0002, Kaladp1284s0004,
Kaladp1295s0030, Kaladp1298s0004, Kaladp1301s0001, Kaladp1303s0001, Kaladp1303s0002, Kaladp1303s0003, Kaladp1304s0003, Kaladp1304s0007, Kaladp1305s0004, Kaladp1307s0001, Kaladp1310s0009, Kaladp1310s0013, Kaladp1314s0006, Kaladp1314s0007, Kaladp1314s0016, Kaladp1314s0018, Kaladp1314s0019, Kaladp1316s0002, Kaladp1319s0003, Kaladp1319s0004, Kaladp1319s0022, Kaladp1319s0032, Kaladp1319s0035, Kaladp1319s0044, Kaladp1322s0001,
Kaladp1322s0006, Kaladp1324s0001, Kaladp1324s0006, Kaladp1324s0010, Kaladp1324s0016, Kaladp1324s0017, Kaladp1324s0030, Kaladp1324s0032, Kaladp1324s0034
